Novobiocin biosynthesis - Bifidobacterium longum subsp. longum KACC 91563
KEGG pathway blk00401
Organism: Bifidobacterium longum subsp. longum KACC 91563 (Prokaryotes > Bacteria > Actinomycetota > Bifidobacterium)
Derived from the reference map by orthology, which does not show that the pathway is active here.
Class: Metabolism > Biosynthesis of other secondary metabolites

Reactions:
L-Tyrosine <=> 3-(4-Hydroxyphenyl)pyruvate. L-Tyrosine + 2-Oxoglutarate <=> 3-(4-Hydroxyphenyl)pyruvate + L-Glutamate (R00734, EC 2.6.1.1, 2.6.1.9). Catalysed by aspartate aminotransferase: BLNIAS_00183; histidinol-phosphate aminotransferase: BLNIAS_00952; aspartate aminotransferase: BLNIAS_01525.
Prephenate => 3-(4-Hydroxyphenyl)pyruvate. Prephenate + NAD+ <=> 3-(4-Hydroxyphenyl)pyruvate + CO2 + NADH + H+ (R01728, EC 1.3.1.12). Catalysed by prephenate dehydrogenase: pdhA (BLNIAS_01084).
